Xylan degradation in Massariosphaeria phaeospora

Class: Glycan degradation. Proteins placed by automatic annotation (unreviewed entries).

Other members. Genes: BDV95DRAFT_599435 (A0A7C8HZ27), BDV95DRAFT_609494 (A0A7C8I9J5), BDV95DRAFT_505265 (A0A7C8M2H6), BDV95DRAFT_486287 (A0A7C8MAF5), BDV95DRAFT_479659 (A0A7C8MHQ6), BDV95DRAFT_298794 (A0A7C8MTV3)
